# Carbapenem biosynthesis - Chromohalobacter canadensis
KEGG pathway ccag00332
Organism: Chromohalobacter canadensis (Prokaryotes > Bacteria > other Gammaproteobacteria > Chromohalobacter)
Derived from the reference map by orthology, which does not show that the pathway is active here.
Only part of this genome's gene assignments is listed here.
Class: Metabolism > Biosynthesis of other secondary metabolites

Carbapenems are broad-spectrum beta-lactam antibiotics, which are often considered as the antibiotics of last resort. A naturally occurring carbapenem, thienamycin, was first discovered in Streptomyces cattleya. This diagram shows how a simple carbapenem, carbapenem-3-carboxylate, is synthesized from malonyl-CoA and pyrroline-5-carboxylate. For structurally complex carbapenems, such as thienamycin, olivanic acid, epi-thienamycin and carbapenems of the OA-6129 group, uncertainty remains about the mechanism and timing for the inversion of the C-5 carbapenam bridgehead, the desaturation of the C-2/C-3 bond and the attachment of the C-2 and C-6 side chains.

Reactions
L-Glutamate => L-Glutamyl 5-phosphate. ATP + L-Glutamate <=> ADP + L-Glutamyl 5-phosphate (R00239, EC 2.7.2.11). Catalysed by glutamate 5-kinase: proB (SR908_09850).
L-Glutamyl 5-phosphate => L-Glutamate 5-semialdehyde. L-Glutamate 5-semialdehyde + Orthophosphate + NADP+ <=> L-Glutamyl 5-phosphate + NADPH + H+ (R03313, EC 1.2.1.41). Catalysed by glutamate-5-semialdehyde dehydrogenase: SR908_15080.
